Organism: Flavobacterium branchiophilum FL-15. Proteins placed by automatic annotation (unreviewed entries).

Other members. Genes: FBFL15_0380 (G2Z707)

Pathway: Fe-Mo cofactor biosynthesis (cofactor biosynthesis) in Flavobacterium branchiophilum FL-15.
